Other types of O-glycan biosynthesis - Magallana gigas (Pacific oyster)
KEGG pathway crg00514
Organism: Magallana gigas (Pacific oyster) (Eukaryotes > Animals > other Protostomes > Mollusks)
Genes are placed on KEGG's reference pathway by orthology. The organism may not use every step.
Class: Metabolism > Glycan biosynthesis and metabolism

Reactions
- UDP-alpha-D-galactose + Procollagen 5-hydroxy-L-lysine <=> UDP + 5-(D-Galactosyloxy)-L-lysine-procollagen (R03380, EC 2.4.1.50). Catalysed by collagen beta-1,O-galactosyltransferase: 105333944, 117681131; lysyl hydroxylase/galactosyltransferase/glucosyltransferase: 105335547.
- UDP-glucose + 5-(D-Galactosyloxy)-L-lysine-procollagen <=> UDP + 1,2-D-Glucosyl-5-D-(galactosyloxy)-L-lysine-procollagen (R04491, EC 2.4.1.66). Catalysed by lysyl hydroxylase/galactosyltransferase/glucosyltransferase: 105335547.
- UDP-N-acetyl-D-galactosamine + [Protein]-L-serine <=> UDP + Tn antigen (R05907, EC 2.4.1.41). Catalysed by polypeptide N-acetylgalactosaminyltransferase: 105318443, 105319733, 105332406, 105337516, 105337655, 105340831, 105341251, 105342448, 105342717, 105342983, 105347760, 105348398, 117689290, 117689292.
- UDP-D-galactose + Tn antigen <=> UDP + Thomsen-Friedenreich antigen (R05908, EC 2.4.1.122). Catalysed by glycoprotein-N-acetylgalactosamine 3-beta-galactosyltransferase: 105317630, 105330676, 105335070, 105336958, 105340337, 105343374, 105345780, 109620918.
- Dolichyl phosphate D-mannose + [Protein]-L-serine <=> Dolichyl phosphate + G13027 (R07620, EC 2.4.1.109). Catalysed by dolichyl-phosphate-mannose-protein mannosyltransferase: 105320843, 105330841.
- UDP-D-xylose + G13051 <=> UDP + G03532 (R09290, EC 2.4.2.42). Catalysed by UDP-D-xylose:beta-D-glucoside alpha-1,3-D-xylosyltransferase: 105331239, 109618019.
- GDP-L-fucose + [Protein]-L-serine <=> GDP + G13052 (R09295, EC 2.4.1.221). Catalysed by peptide-O-fucosyltransferase: 105319676, 105319678, 105327666, 105328335.
- UDP-N-acetyl-D-glucosamine + G13052 <=> UDP + G13053 (R09296, EC 2.4.1.222). Catalysed by fringe: 105321777.
- UDP-D-galactose + G13053 <=> UDP + G13054 (R09299, EC 2.4.1.-). Catalysed by beta-1,4-galactosyltransferase 1: 105325103, 105333755, 105341848, 105341851, 117684696; beta-1,4-galactosyltransferase 3: 105319220, 105323048.
- UDP-N-acetyl-D-glucosamine + [Protein]-L-serine <=> UDP + G12573 (R09304, EC 2.4.1.255). Catalysed by protein O-GlcNAc transferase: 105329715; EGF domain-specific O-GlcNAc transferase: 105335741.
- UDP-D-glucose + [Protein]-L-serine <=> UDP + G13051 (R09315, EC 2.4.1.376). Catalysed by EGF-domain serine glucosyl/xylosyltransferase: 105327429, 117686636.
- UDP-D-glucose + G13052 <=> UDP + G10981 (R09316, EC 2.4.1.-). Catalysed by UDP-glucose:O-linked fucose beta-1,3-glucosyltransferase: 105343706.
- UDP-D-xylose + G03532 <=> UDP + G10913 (R12637, EC 2.4.2.62). Catalysed by xylosyl alpha-1,3-xylosyltransferase: 105318731.

Other genes on the map
- 105325429: alpha-(1,3)-fucosyltransferase 10 isoform X1 [K09669; EC 2.4.1.221]
- 105325431: alpha-(1,3)-fucosyltransferase 10 [K09669; EC 2.4.1.221]
- 105325432: alpha-(1,3)-fucosyltransferase 10 [K09669; EC 2.4.1.221]
- 105341220: peptide-O-fucosyltransferase [K11257; EC 2.4.1.221]
